# Naphthalene degradation - Mesorhizobium sp. WSM1497
KEGG pathway mesw00626
Organism: Mesorhizobium sp. WSM1497 (Prokaryotes > Bacteria > Alphaproteobacteria > Mesorhizobium)
Projected from a reference pathway through KEGG orthologs, so not all of it need apply to this organism.
Class: Metabolism > Xenobiotics biodegradation and metabolism

Reactions
1-Hydroxymethylnaphthalene => 1-Naphthaldehyde. 1-Hydroxymethylnaphthalene + NAD+ <=> 1-Naphthaldehyde + NADH + H+ (R06917, EC 1.1.1.1). Catalysed by alcohol dehydrogenase: A9K65_018640; S-(hydroxymethyl)glutathione dehydrogenase / alcohol dehydrogenase: A9K65_008435, A9K65_010740, A9K65_023155.
(2-Naphthyl)methanol => 2-Naphthaldehyde. (2-Naphthyl)methanol + NAD+ <=> 2-Naphthaldehyde + NADH + H+ (R06927, EC 1.1.1.1). Catalysed by alcohol dehydrogenase: A9K65_018640; S-(hydroxymethyl)glutathione dehydrogenase / alcohol dehydrogenase: A9K65_008435, A9K65_010740, A9K65_023155.
